NAD de novo biosynthesis I (from aspartate)

Organism: Zea mays CML228
Source: MaizeGDB_E2P2_CML228 E2P2 pathway table (computationally predicted pathway/genome database)

Identifier: PYRIDNUCSYN-PWY
Synonyms: nicotinamide adenine dinucleotide biosynthesis
Pathway class: NAD Biosynthesis
Evidence in the reference record: experimental

Summary (from the reference record of this pathway):
General background Nicotinamide adenine dinucleotide (NAD) and its phosphorylated derivative, nicotinamide adenine dinucleotide phosphate (NADP) are two of the most important coenzymes in redox reactions in the cell. Generally, NAD is involved in catabolic reactions, while NADP is involved in anabolic reactions. Because of the positive charge on the nitrogen atom in the nicotinamide ring, the oxidized forms of these compounds are often depicted as NAD+ and NADP+, respectively. Most oxidation reactions in cells are accomplished by the removal of hydrogen atoms. In reactions where NAD or NADP participate, two hydrogen atoms are typically removed from the substrate. During the reduction of NAD+ (or NADP+) the molecule acquires two electrons and one proton, while the second proton is released into the medium. Thus a typical reaction involving NAD is in the form: NAD+ + 2H -> NADH + H+ Additional roles for NAD in the cell have been suggested, including involvement in transcriptional regulation, longevity, and age-associated diseases. In yeast, it has been shown that NAD affects longevity and transcriptional silencing through the regulation of the Sir2p family of NAD-dependent deacetylases [PMID 12648681, 14724176]. NAD is synthesized via two major pathway families in both prokaryotic and eukaryotic systems; the de novo pathway, and the salvage pathway. About this pathway As a general rule, most prokaryotes utilize the aspartate de novo pathway, in which the nicotinate moiety of NAD is synthesized from aspartate [PMID 11153263], while in eukaryotes, the de novo pathway starts with tryptophan [PMID 12062417] (NAD de novo biosynthesis II (from tryptophan)). The first attempt to elucidate a procaryotic pathway to NAD was reported by Ortega and Brown in 1960 [PMID 13731310]. They implicated (incorrectly) glycerol and a dicarboxylic acid as precursors in the synthesis of the pyridine ring of NAD in E. coli. Subsequent work by Chandler et al. [PMID 4321550] established that L-aspartate is the dicarboxylic acid precursor. Suzuki et al., in 1973, established that the three carbon precursor is dihydroxyacetone phosphate (DHAP) and not glycerol [PMID 4351074]. In addition, Andreoli et al demonstrated that quinolinate was a key intermediate in this pathway [PMID 14013029]. Eventually it became clear that quinolinate is indeed a precursor, not only in this pathway, but in all known NAD biosynthetic pathways. In plants: In plants current evidence strongly supports the NAD biosynthetic route from L-aspartate. However, the finding of gene homologs encoding enzymes of the early steps in the kynurenine pathway (NAD de novo biosynthesis II (from tryptophan) in the genome sequence of rice (Oryza sativa) does not rule out this pathway in monocotyledones and remains to be further investigated [PMID 16698895] [PMID 14977569]. The genome of the dicotyledonous plant Arabidopsis thaliana contains homologs to all genes that encode enzymatic steps in the corresponding bacterial pathway (this pathway). Many of those homologous sequences are found in cDNA databases [PMID 14593172] which indicates their transcription and functional role as protein encoding genes. The first reaction is the conversion of L-aspartate to iminoaspartate catalyzed by the L-aspartate oxidase (AO). This enzyme has been partially purified from cotton [PMID 6338879]. The cDNA has also been isolated from Arabidopsis thaliana and its molecular function confirmed through functional complementation of L-aspartate oxidase deficient E. coli mutants (nadB-) [PMID 16698895]. It should be pointed out that the catalyzed reaction differs from the enzyme of the same name, assigned to EC 1.4.3.16, which deaminates L-aspartate forming oxaloacetate and NH3. Comparable to the L-aspartate oxidase of Arabidopsis thaliana the quinolinate synthase (QS) of this plant has been identified using a genomic approach. It could be demonstrated that the recombinant protein complemented quinolinate synthase deficient E. coli mutants (nadA-) as well as the embryo-lethal phenotype of the homozygous allele in Arabidopsis [PMID 16698895]. The third reaction in the early steps of NAD biosynthesis from L-aspartate is catalyzed by quinolinate phosphoribosyltransferase (QPRtase) which has been isolated and characterized from different plants [PMID 4422841] [PMID 11198422] [PMID 16698895]. The enzyme catalyzes the formation of nicotinate mononucleotide (NaMN) the first intermediate that is also a component of the NAD recycling cycle [PMID 16714307]. The activity of the last two enzymes of the pathway, nicotinic-acid mononucleotide adenylyltransferase (NaMN-AT) and NAD synthase (NAD-S) has been determined in tobacco. For Arabidopsis thaliana those enzymes have been shown to exist as homologs in the genome, each of them encoded by a single gene [PMID 16698895] [PMID 14977569] but their biochemical function remains to be confirmed.

Reactions in order:
1. L-aspartate + dioxygen => H+ + 2-iminosuccinate + hydrogen peroxide (EC 1.4.3.16; L-ASPARTATE-OXID-RXN)
   enzyme: L-aspartate oxidase, encoded by Zm00022ab234600
2. 2-iminosuccinate + glycerone phosphate => quinolinate + 2 H2O + phosphate (EC 2.5.1.72; QUINOLINATE-SYNTHA-RXN)
   enzyme: quinolinate synthase, encoded by Zm00022ab131670, Zm00022ab134830
3. 5-phospho-α-D-ribose 1-diphosphate + quinolinate + 2 H+ => β-nicotinate D-ribonucleotide + diphosphate + CO2 (EC 2.4.2.19; QUINOPRIBOTRANS-RXN)
   enzyme: nicotinate-nucleotide diphosphorylase (carboxylating), encoded by Zm00022ab105220, Zm00022ab326700, Zm00022ab458030
4. β-nicotinate D-ribonucleotide + ATP + H+ => nicotinate adenine dinucleotide + diphosphate (EC 2.7.7.18; NICONUCADENYLYLTRAN-RXN)
   enzyme: nicotinate-nucleotide adenylyltransferase, encoded by Zm00022ab193950
5. ammonium + ATP + nicotinate adenine dinucleotide => H+ + AMP + diphosphate + NAD+ (EC 6.3.1.5; NAD-SYNTH-NH3-RXN)
   no enzyme is linked to this step in the database
6. ATP + nicotinate adenine dinucleotide + L-glutamine + H2O => H+ + L-glutamate + AMP + diphosphate + NAD+ (EC 6.3.5.1; NAD-SYNTH-GLN-RXN)
   enzyme: NAD(+) synthase (glutamine-hydrolyzing), encoded by Zm00022ab095740
   follows step 4

Genes (8): Zm00022ab234600, Zm00022ab131670, Zm00022ab134830, Zm00022ab105220, Zm00022ab326700, Zm00022ab458030, Zm00022ab193950, Zm00022ab095740
